Organism: Fusarium zealandicum. Proteins placed by automatic annotation (unreviewed entries).

Other members. Genes: FZEAL_7643 (A0A8H4UFL2), FZEAL_867 (A0A8H4XQ11)

Pathway: L-lysine degradation via saccharopine pathway (amino-acid degradation) in Fusarium zealandicum.
